Organism: Teladorsagia circumcincta. Proteins placed by automatic annotation (unreviewed entries).

Member: cholesterol 7-desaturase (EC 1.14.19.21). Genes: TELCIR_16945 (A0A2G9TU45)
  cholesterol + NADPH + O2 + H(+) = 7-dehydrocholesterol + NADP(+) + 2 H2O [RHEA:45024]
  cholesterol + NADH + O2 + H(+) = 7-dehydrocholesterol + NAD(+) + 2 H2O [RHEA:51644]

Pathway: dafachronic acid biosynthesis (steroid hormone biosynthesis) in Teladorsagia circumcincta.
